Tetrahydrofolate interconversion in Acidiphilium multivorum AIU301

Class: One-carbon metabolism. Proteins placed by automatic annotation (unreviewed entries).

Member: glycine hydroxymethyltransferase (EC 2.1.2.1); D-alanine 2-hydroxymethyltransferase (EC 2.1.2.7). Genes: glyA (ACMV_23680, F0J1H2)
  (6R)-5,10-methylene-5,6,7,8-tetrahydrofolate + glycine + H2O = (6S)-5,6,7,8-tetrahydrofolate + L-serine [RHEA:15481]
  (6R)-5,10-methylene-5,6,7,8-tetrahydrofolate + D-alanine + H2O = 2-methylserine + (6S)-5,6,7,8-tetrahydrofolate [RHEA:10064]
Member: methylenetetrahydrofolate reductase (NADH) (EC 1.5.1.54); methylenetetrahydrofolate reductase [NAD(P)H] (EC 1.5.1.20). Genes: metF (ACMV_02440, F0J205)
  (6S)-5-methyl-5,6,7,8-tetrahydrofolate + NAD(+) = (6R)-5,10-methylene-5,6,7,8-tetrahydrofolate + NADH + H(+) [RHEA:19821]
Member: formate--tetrahydrofolate ligase (EC 6.3.4.3). Genes: fhs (ACMV_30980, F0J5Q1)
  (6S)-5,6,7,8-tetrahydrofolate + formate + ATP = (6R)-10-formyltetrahydrofolate + ADP + phosphate [RHEA:20221]
Member: methylenetetrahydrofolate dehydrogenase (NADP(+)) (EC 1.5.1.5); methenyltetrahydrofolate cyclohydrolase (EC 3.5.4.9). Genes: folD (ACMV_29820, F0J4Y2)
  (6R)-5,10-methylene-5,6,7,8-tetrahydrofolate + NADP(+) = (6R)-5,10-methenyltetrahydrofolate + NADPH [RHEA:22812]
  (6R)-5,10-methenyltetrahydrofolate + H2O = (6R)-10-formyltetrahydrofolate + H(+) [RHEA:23700]
